Purine and Pyrimidine Biosynthesis in Rufibacter roseus CCM 8621
Subsystem of EMBL GEMs Rufibacter roseus CCM 8621, a genome-scale metabolic model of Rufibacter roseus CCM 8621. It holds 21 reactions and 18 genes.
The model file names no subsystems; reactions are grouped by the subsystem or pathway that their identifiers have in BiGG, VMH, KEGG or MetaCyc, so a group may be only a fragment of its pathway.

1. Adenylosuccinate synthase (ADSS), EC 6.3.4.4
   L-Aspartate + GTP + IMP -> N6-(1,2-Dicarboxyethyl)-AMP + GDP + 2 H+ + Phosphate  (cytosol)
   Genes: WP_066625069.1

2. Adenylsuccinate lyase (ADSL1r), EC 4.3.2.2
   N6-(1,2-Dicarboxyethyl)-AMP <-> AMP + Fumarate  (cytosol)
   Genes: WP_066616887.1

3. Adenylosuccinate lyase (ADSL2r), EC 4.3.2.2
   (S)-2-[5-Amino-1-(5-phospho-D-ribosyl)imidazole-4-carboxamido]succinate <-> 5-Amino-1-(5-Phospho-D-ribosyl)imidazole-4-carboxamide + Fumarate  (cytosol)
   Genes: WP_066616887.1

4. Phosphoribosylaminoimidazolecarboxamide formyltransferase (AICART), EC 2.1.2.3
   10-Formyltetrahydrofolate + 5-Amino-1-(5-Phospho-D-ribosyl)imidazole-4-carboxamide <-> 5-Formamido-1-(5-phospho-D-ribosyl)imidazole-4-carboxamide + 5,6,7,8-Tetrahydrofolate  (cytosol)
   Genes: WP_066615601.1

5. IMP cyclohydrolase (IMPC), EC 3.5.4.10
   H2O + IMP <-> 5-Formamido-1-(5-phospho-D-ribosyl)imidazole-4-carboxamide  (cytosol)
   Genes: WP_066615601.1

6. Phosphoribosylglycinamide formyltransferase (GARFT), EC 2.1.2.2
   10-Formyltetrahydrofolate + N1-(5-Phospho-D-ribosyl)glycinamide <-> N2-Formyl-N1-(5-phospho-D-ribosyl)glycinamide + H+ + 5,6,7,8-Tetrahydrofolate  (cytosol)
   Genes: WP_066615599.1

7. Phosphoribosylformylglycinamidine synthase (PRFGS), EC 6.3.5.3
   ATP + N2-Formyl-N1-(5-phospho-D-ribosyl)glycinamide + L-Glutamine + H2O -> ADP + 2-(Formamido)-N1-(5-phospho-D-ribosyl)acetamidine + L-Glutamate + H+ + Phosphate  (cytosol)
   Genes: WP_066622273.1

8. Aspartate carbamoyltransferase (ASPCT), EC 2.1.3.2
   L-Aspartate + Carbamoyl phosphate -> N-Carbamoyl-L-aspartate + H+ + Phosphate  (cytosol)
   Genes: WP_066617613.1

9. Dihydroorotase (DHORTS), EC 3.5.2.3
   (S)-Dihydroorotate + H2O <-> N-Carbamoyl-L-aspartate + H+  (cytosol)
   Genes: WP_066616310.1 or WP_066620401.1 or WP_066626140.1

10. CTP synthase (glutamine) (CTPS2), EC 6.3.4.2
   ATP + L-Glutamine + H2O + UTP -> ADP + CTP + L-Glutamate + 2 H+ + Phosphate  (cytosol)
   Genes: WP_066616084.1

11. Dihydoorotic acid dehydrogenase (quinone8) (DHORD2)
   (S)-Dihydroorotate + Ubiquinone-8 -> Orotate + Ubiquinol-8  (cytosol)
   Genes: WP_066619147.1

12. Orotate phosphoribosyltransferase (ORPT), EC 2.4.2.10
   Orotidine 5'-phosphate + Diphosphate <-> Orotate + 5-Phospho-alpha-D-ribose 1-diphosphate  (cytosol)
   Genes: WP_066616080.1

13. Glutamine phosphoribosyldiphosphate amidotransferase (GLUPRT), EC 2.4.2.14
   L-Glutamine + H2O + 5-Phospho-alpha-D-ribose 1-diphosphate -> L-Glutamate + Diphosphate + 5-Phospho-beta-D-ribosylamine  (cytosol)
   Genes: WP_066623599.1

14. Phosphoribosylglycinamide synthase (PRAGSr), EC 6.3.4.13
   ATP + Glycine + 5-Phospho-beta-D-ribosylamine <-> ADP + N1-(5-Phospho-D-ribosyl)glycinamide + H+ + Phosphate  (cytosol)
   Genes: WP_066617314.1

15. Dihydroorotic acid (menaquinone-8) (DHORD5)
   (S)-Dihydroorotate + Menaquinone 8 -> Menaquinol 8 + Orotate  (cytosol)
   Genes: WP_066619147.1

16. Dihydoorotic acid dehydrogenase  irreversible (DHORDi), EC 1.3.99.11
   (S)-Dihydroorotate + O2 -> Hydrogen peroxide + Orotate  (cytosol)
   Genes: WP_066619147.1

17. IMP dehydrogenase (IMPD), EC 1.1.1.205
   H2O + IMP + Nicotinamide adenine dinucleotide -> H+ + Nicotinamide adenine dinucleotide - reduced + Xanthosine 5'-phosphate  (cytosol)
   Genes: WP_066617778.1

18. GMP synthase (GMPS), EC 6.3.5.2
   ATP + Ammonium + Xanthosine 5'-phosphate -> AMP + GMP + 2 H+ + Diphosphate  (cytosol)
   Genes: WP_066616282.1

19. GMP synthase (GMPS2), EC 6.3.5.2
   ATP + L-Glutamine + H2O + Xanthosine 5'-phosphate -> AMP + L-Glutamate + GMP + 2 H+ + Diphosphate  (cytosol)
   Genes: WP_066616282.1

20. Orotidine-5'-phosphate decarboxylase (OMPDC), EC 4.1.1.23
   H+ + Orotidine 5'-phosphate -> CO2 + UMP  (cytosol)
   Genes: WP_066619154.1

21. Phosphoribosylaminoimidazolesuccinocarboxamide synthase (PRASCSi), EC 6.3.2.6
   5-amino-1-(5-phospho-D-ribosyl)imidazole-4-carboxylate + L-Aspartate + ATP -> (S)-2-[5-Amino-1-(5-phospho-D-ribosyl)imidazole-4-carboxamido]succinate + ADP + H+ + Phosphate  (cytosol)
   Genes: WP_066624635.1